Polyprenyl Metabolism in Actinomadura latina NBRC 106108
Subsystem of EMBL GEMs Actinomadura latina NBRC 106108, a genome-scale metabolic model of Actinomadura latina NBRC 106108. It holds 4 reactions and 1 gene.
The model file names no subsystems; reactions are grouped by the subsystem or pathway that their identifiers have in BiGG, VMH, KEGG or MetaCyc, so a group may be only a fragment of its pathway.

- Farnesyl diphosphate + 7 Isopentenyl diphosphate → 7 Diphosphate + (E,E,E,E,E,E,E,Z,Z) Decaprenyl diphosphate in the cytosol. DCPDPS, no gene assigned.
- Isopentenyl diphosphate + (E,E,E,E,E,E,E,Z,Z) Decaprenyl diphosphate → Diphosphate + Undecaprenyl diphosphate in the cytosol. UDPDPS2, encoded by WP_067631788.1.
- Farnesyl diphosphate + 7 Isopentenyl diphosphate → 7 Diphosphate + All trans Decaprenyl diphosphate in the cytosol. Decaprenyl synthase (EC 2.5.1.91), no gene assigned.
- Isopentenyl diphosphate + All trans Decaprenyl diphosphate → Diphosphate + Undecaprenyl diphosphate in the cytosol. Undecaprenyl-diphosphate synthase, encoded by WP_067631788.1.